Phenylalanine, tyrosine and tryptophan biosynthesis in unclassified Oscillibacter (metagenomic species pangenome msp_1312)
Subsystem of Gut microbiome atlas model msp_1312, a genome-scale metabolic model of unclassified Oscillibacter (metagenomic species pangenome msp_1312). It holds 7 reactions.
The model file names no subsystems; reactions are grouped by the subsystem or pathway that their identifiers have in BiGG, VMH, KEGG or MetaCyc, so a group may be only a fragment of its pathway.

reaction | equation | compartment | EC | gene rule | PMID
Phosphoenolpyruvate:D-erythrose-4-phosphate | H2O + Phosphoenolpyruvate + D-Erythrose4-phosphate => Phosphate + H+ + DAHP | cytosol | 2.5.1.54, 4.1.2.15 | - | -
2-Dehydro-3-deoxy-D-arabino-heptonate 7-phosphate phosphate-lyase | DAHP => Phosphate + H+ + 5-Dehydroquinate | cytosol | 4.2.3.4, 4.6.1.3 | - | -
3-Dehydroquinate hydro-lyase | 5-Dehydroquinate => H2O + 3-Dehydroshikimate | cytosol | 4.2.1.10 | - | -
Shikimate:NADP+ 5-oxidoreductase | NADP + Shikimate <=> NADPH + H+ + 3-Dehydroshikimate | cytosol | 1.1.1.25, 1.1.1.282 | - | -
ATP:shikimate 3-phosphotransferase | ATP + Shikimate => ADP + 3-phosphoshikimate | cytosol | 2.7.1.71 | - | -
Phosphoenolpyruvate:3-phosphoshikimate | Phosphoenolpyruvate + 3-phosphoshikimate <=> Phosphate + H+ + 5-O--1-Carboxyvinyl-3-phosphoshikimate | cytosol | 2.5.1.19 | - | -
5-O-(1-Carboxyvinyl)-3-phosphoshikimate phosphate-lyase | 5-O--1-Carboxyvinyl-3-phosphoshikimate => Phosphate + H+ + Chorismate | cytosol | 4.2.3.5 | - | -